Phagosome - Agelaius tricolor (tricolored blackbird)
KEGG pathway atrc04145
Organism: Agelaius tricolor (tricolored blackbird) (Eukaryotes > Animals > Birds > Passeriformes)
Derived from the reference map by orthology, which does not show that the pathway is active here.
Only part of this genome's gene assignments is listed here.
Class: Cellular Processes > Transport and catabolism

Phagocytosis is the process of taking in relatively large particles by a cell, and is a central mechanism in the tissue remodeling, inflammation, and defense against infectious agents. A phagosome is formed when the specific receptors on the phagocyte surface recognize ligands on the particle surface. After formation, nascent phagosomes progressively acquire digestive characteristics. This maturation of phagosomes involves regulated interaction with the other membrane organelles, including recycling endosomes, late endosomes and lysosomes. The fusion of phagosomes and lysosomes releases toxic products that kill most bacteria and degrade them into fragments. However, some bacteria have strategies to escape the bactericidal mechanisms associated with phagocytosis and survive within host phagocytes.

## Interactions and regulation (reference wiring, genes placed by orthology)
  The complex of EEA1 + RAB5A/RAB5B/RAB5C binds PIK3C3.
  The complex of DYNC1H1 group (DYNC1H1, DYNC2H1, DYNC1I1, DYNC1I2) + RAB7A/RAB7B binds the complex of TUBA1A + TUBB3 group (TUBB3, TUBB1, TUBB4B, TUBB6, 139602724 [TUBB], 139602733 [TUBB], 139604955 [TUBB]).
  TUBA1A binds TUBB3 group.

## Genes
  PIK3C3 (139589374): phosphatidylinositol 3-kinase [K00914; EC 2.7.1.137]
  PIKFYVE (139593625): 1-phosphatidylinositol 3-phosphate 5-kinase isoform X1 [K00921; EC 2.7.1.150]
  PIK3CB (139594757): phosphatidylinositol 4,5-bisphosphate 3-kinase catalytic subunit beta isoform [K00922; EC 2.7.1.153]
  PIK3CA (139595092): phosphatidylinositol 4,5-bisphosphate 3-kinase catalytic subunit alpha isoform isoform X1 [K00922; EC 2.7.1.153]
  PIK3CD (139600808): phosphatidylinositol 4,5-bisphosphate 3-kinase catalytic subunit delta isoform isoform X1 [K00922; EC 2.7.1.153]
  139595029: intestinal-type alkaline phosphatase-like [K01077; EC 3.1.3.1]
  139595031: intestinal-type alkaline phosphatase-like [K01077; EC 3.1.3.1]
  CTSB (139599888): cathepsin B isoform X1 [K01363; EC 3.4.22.1]
  CTSL (139588955): cathepsin L [K01365; EC 3.4.22.15]
  CTSS (139585085): cathepsin S [K01368; EC 3.4.22.27]
  CTSK (139585076): cathepsin K [K01371; EC 3.4.22.38]
  139586645: cathepsin D [K01379; EC 3.4.23.5]
  CTSD (139590290): cathepsin D [K01379; EC 3.4.23.5]
  DNM3 (139594103): dynamin 1/3 [K01528; EC 3.6.5.5]
  DNM1 (139603330): dynamin 1/3 [K01528; EC 3.6.5.5]
  ATP6V1H (139586218): V-type H+-transporting ATPase subunit H [K02144]
  ATP6V1A (139592876): V-type H+-transporting ATPase subunit A [K02145; EC 7.1.2.2]
  139605367: V-type H+-transporting ATPase subunit A [K02145; EC 7.1.2.2]
  ATP6V0D1 (139596353): V-type H+-transporting ATPase subunit d [K02146]
  ATP6V0D2 (139600886): V-type H+-transporting ATPase subunit d [K02146]
  ATP6V1B2 (139603745): V-type H+-transporting ATPase subunit B [K02147]
  ATP6V1B1 (139604622): V-type H+-transporting ATPase subunit B [K02147]
  ATP6V1C1 (139587297): V-type H+-transporting ATPase subunit C [K02148]
  ATP6V1C2 (139596496): V-type H+-transporting ATPase subunit C [K02148]
  ATP6V1D (139590048): V-type H+-transporting ATPase subunit D [K02149]
  ATP6V1E1 (139587707): V-type H+-transporting ATPase subunit E [K02150]
  ATP6V1F (139585645): V-type H+-transporting ATPase subunit F [K02151]
  ATP6V1G3 (139594236): V-type H+-transporting ATPase subunit G [K02152]
  ATP6V1G1 (139603119): V-type H+-transporting ATPase subunit G [K02152]
  ATP6V0E1 (139597842): V-type H+-transporting ATPase subunit e [K02153]
  ATP6V0E2 (139599261): V-type H+-transporting ATPase subunit e [K02153]
  ATP6V0A4 (139588651): V-type H+-transporting ATPase subunit a [K02154]
  TCIRG1 (139590430): V-type H+-transporting ATPase subunit a [K02154]
  ATP6V0A2 (139598508): V-type H+-transporting ATPase subunit a [K02154]
  ATP6V0A1 (139601636): V-type H+-transporting ATPase subunit a [K02154]
  ATP6V0C (139598330): V-type H+-transporting ATPase 16kDa proteolipid subunit [K02155]
  PIK3R1 (139589155): phosphatidylinositol 3-kinase regulatory subunit alpha isoform X1 [K02649]
  PIK3R3 (139594476): phosphatidylinositol 3-kinase regulatory subunit gamma isoform X1 [K02649]
  PIK3R2 (139602098): phosphatidylinositol 3-kinase regulatory subunit beta [K02649]
  ATP6V0B (139594426): V-type H+-transporting ATPase 21kDa proteolipid subunit [K03661]
  139588419: V-type H+-transporting ATPase S1 subunit [K03662]
  139601152: complement component (3b/4b) receptor 1 [K04011]
  RAC1 (139598109): ras-related C3 botulinum toxin substrate 1 [K04392]
  DCTN1 (139604668): dynactin 1 [K04648]
  THBS4 (139589142): thrombospondin 2/3/4/5 [K04659]
  THBS2 (139591954): thrombospondin 2/3/4/5 [K04659]
  COMP (139602288): thrombospondin 2/3/4/5 [K04659]
  THBS3 (139605386): thrombospondin 2/3/4/5 [K04659]
  CFTR (139588397): cystic fibrosis transmembrane conductance regulator [K05031; EC 5.6.1.6]
  139592523: toll-like receptor 1 [K05398]
  139585661: ATP-binding cassette, subfamily B (MDR/TAP), member 2 [K05653; EC 7.4.2.14]
  139585660: ATP-binding cassette, subfamily B (MDR/TAP), member 3 [K05654; EC 7.4.2.14]
  139596998: actin beta/gamma 1 [K05692]
  ACTB (139598034): actin, cytoplasmic 1 [K05692]
  ACTG1 (139601917): actin, cytoplasmic 2 [K05692]
  ITGB1 (139590854): integrin beta-1 [K05719]
  SYK (139588926): spleen tyrosine kinase [K05855; EC 2.7.10.2]
  CD36 (139588523): CD36 antigen [K06259]
  139604561: low affinity immunoglobulin gamma Fc receptor III [K06463]
  ITGB2 (139593498): integrin beta-2 [K06464]
  ITGA2 (139589220): integrin alpha-2 isoform X1 [K06481]
  ITGAV (139593508): integrin alpha-V [K06487]
  ITGB3 (139601739): integrin beta-3 [K06493]
  CD63 (139586820): CD63 antigen [K06497]
  139604525: high affinity immunoglobulin gamma Fc receptor I [K06498]
  LAMP2 (139597277): lysosomal-associated membrane protein 1/2 [K06528]
  139585925: C-type lectin domain family 4 member L/M [K06563]
  ITGB5 (139593866): integrin beta-5 [K06588]
  139604901: class II histocompatibility antigen, B-L beta chain-like [K06752]
  139604963: class II histocompatibility antigen, B-L beta chain-like [K06752]
  139604978: class II histocompatibility antigen, B-L beta chain-like [K06752]
  139604980: H-2 class II histocompatibility antigen, A-U alpha chain-like [K06752]
  SEC61G (139591275): protein transport protein SEC61 subunit gamma and related proteins [K07342]
  TUBA1A (139604816): tubulin alpha-1A chain [K07374]
  TUBB3 (139596524): tubulin beta [K07375]
  TUBB1 (139599357): tubulin beta [K07375]
  139602724: tubulin beta [K07375]
  139602733: tubulin beta [K07375]
  TUBB4B (139603149): tubulin beta [K07375]
  139604955: tubulin beta [K07375]
  TUBB6 (139605419): tubulin beta [K07375]
  RAC2 (139587989): ras-related C3 botulinum toxin substrate 2 [K07860]
  RAB27A (139596892): Ras-related protein Rab-27A [K07885]
  RAB5A (139591118): Ras-related protein Rab-5A [K07887]
  RAB5B (139586823): Ras-related protein Rab-5B [K07888]
  RAB5C (139601463): Ras-related protein Rab-5C [K07889]
  RAB7A (139595894): Ras-related protein Rab-7A [K07897; EC 3.6.5.2]
  RAB7B (139601328): Ras-related protein Rab-7B [K07898]
  CYBA (139596516): cytochrome b-245 light chain [K08009]
  NCF2 (139594208): neutrophil cytosolic factor 2 [K08010]
  NCF1 (139599941): neutrophil cytosolic factor 1 [K08011]
  NCF4 (139587978): neutrophil cytosolic factor 4 [K08012]
  CANX (139597712): calnexin [K08054]
  CALR (139585907): calreticulin [K08057]
  PIK3R4 (139591178): phosphoinositide-3-kinase, regulatory subunit 4 [K08333; EC 2.7.11.1]
  BECN1 (139601806): beclin [K08334]
  ATG12 (139588780): ubiquitin-like protein ATG12 [K08336]
  ATG7 (139596051): ubiquitin-like modifier-activating enzyme ATG7 [K08337]
  ATG5 (139599422): autophagy protein 5 isoform X1 [K08339]
  GABARAP (139587061): gamma-aminobutyric acid receptor-associated protein isoform X1 [K08341]
  GABARAPL1 (139587901): gamma-aminobutyric acid receptor-associated protein-like 1 [K08341]
  GABARAPL2 (139596567): gamma-aminobutyric acid receptor-associated protein-like 2 [K08341]
  ATG4D (139585938): cysteine protease ATG4 [K08342; EC 3.4.22.-]
  ATG4C (139594572): cysteine protease ATG4 [K08342; EC 3.4.22.-]
  ATG4B (139594796): cysteine protease ATG4 [K08342; EC 3.4.22.-]
  ATG4A (139597299): cysteine protease ATG4 [K08342; EC 3.4.22.-]
  ATG3 (139592940): ubiquitin-like-conjugating enzyme ATG3 [K08343]
  STX7 (139594389): syntaxin 7 [K08488]
  STX18 (139599782): syntaxin 18 [K08492]
  SNAP23 (139590124): synaptosomal-associated protein 23 [K08508]
  VAMP7 (139597448): vesicle-associated membrane protein 7 [K08515]
  SEC22B (139594094): vesicle transport protein SEC22 [K08517]
  SEC61B (139604744): protein transport protein SEC61 subunit beta [K09481]
  SFTPD (139595507): pulmonary surfactant-associated protein A [K10067]
  139592765: cation-dependent mannose-6-phosphate receptor [K10089]
  139603186: ficolin [K10104]
  TLR4 (139603185): toll-like receptor 4 [K10160]
  139592522: toll-like receptor 6 [K10169]
  DYNC1H1 (139589764): dynein cytoplasmic 1 heavy chain [K10413]
  DYNC2H1 (139593346): dynein cytoplasmic 2 heavy chain [K10414]
  DYNC1I1 (139590989): dynein cytoplasmic 1 intermediate chain [K10415]
  DYNC1I2 (139593687): dynein cytoplasmic 1 intermediate chain [K10415]
  DYNC2LI1 (139590156): dynein cytoplasmic 2 light intermediate chain [K10417]
  DYNLL1 (139598760): dynein light chain LC8-type [K10418]
  139598762: dynein light chain LC8-type [K10418]
  DYNLL2 (139599998): dynein light chain LC8-type [K10418]
  DYNLRB1 (139604303): dynein light chain roadblock-type [K10419]
  DYNLT3 (139591589): dynein light chain Tctex-type 1/3 [K10420]
  DYNLT1 (139593568): dynein light chain Tctex-type 1/3 [K10420]
  DCTN2 (139604801): dynactin 2 [K10424]
  DCTN3 (139589340): dynactin 3 [K10425]
  DCTN4 (139597735): dynactin 4 [K10426]
  DCTN5 (139598408): dynactin 5 [K10427]
  DCTN6 (139592012): dynactin 6 [K10428]
  MAP1LC3C (139590148): microtubule-associated proteins 1A/1B light chain 3C [K10435]
  MAP1LC3B (139596482): microtubule-associated proteins 1A/1B light chain 3B [K10435]
  MAP1LC3A (139604287): microtubule-associated proteins 1A/1B light chain 3A [K10435]
  SEC61A2 (139588564): protein transport protein SEC61 subunit alpha [K10956]
  SEC61A1 (139595883): protein transport protein SEC61 subunit alpha [K10956]
  ANPEP (139596660): aminopeptidase N [K11140; EC 3.4.11.2]
  HGS (139602034): hepatocyte growth factor-regulated tyrosine kinase substrate [K12182]
  EEA1 (139588207): early endosome antigen 1 [K12478]
  NOS1 (139598837): nitric-oxide synthase, brain [K13240; EC 1.14.13.39]
  139586415: syntaxin 4 [K13502]
  VAMP2 (139586507): vesicle-associated membrane protein 2 [K13504]
  139594756: vesicle-associated membrane protein 2 [K13504]
  VAMP3 (139600661): vesicle-associated membrane protein 3 [K13505]
  STX12 (139603029): syntaxin 12/13 [K13813]
  MARCO (139593442): macrophage receptor with collagenous structure [K13884]
  SCARB1 (139598505): scavenger receptor class B, member 1 [K13885]
  139601165: lysozyme C [K13915; EC 3.2.1.17]
  ACTR1A (139599275): centractin [K16575]
  ACTR10 (139589663): actin-related protein 10 [K16576]
  THBS1 (139590034): thrombospondin-1 [K16857]
  ATG16L1 (139594860): autophagy-related protein 16-1 isoform X1 [K17890]
  RUBCN (139595004): run domain Beclin-1 interacting and cysteine-rich containing protein [K19330]
  RABGEF1 (139600001): Rab5 GDP/GTP exchange factor [K20131]
  OSBPL1A (139585536): oxysterol-binding protein-related protein 1/2 [K20174]
  OSBPL2 (139599307): oxysterol-binding protein-related protein 1/2 [K20174]
  VPS11 (139600863): vacuolar protein sorting-associated protein 11 [K20179]
  VPS16 (139604672): vacuolar protein sorting-associated protein 16 [K20180]
  VPS18 (139590161): vacuolar protein sorting-associated protein 18 [K20181]
  VPS33A (139598563): vacuolar protein sorting-associated protein 33A [K20182]
  VPS39 (139590128): Vam6/Vps39-like protein vacuolar protein sorting-associated protein 39 [K20183]
  VPS41 (139591301): vacuolar protein sorting-associated protein 41 [K20184]
  139586152: vacuolar fusion protein MON1 [K20195]
  MON1A (139596014): vacuolar fusion protein MON1 [K20195]
  UVRAG (139593043): UV radiation resistance-associated gene protein [K21249]
  CYBB (139591590): cytochrome b-245 heavy chain [K21421; EC 1.-.-.-]
  HVCN1 (139598577): voltage-gated hydrogen channel 1 [K22644]
  DNM2 (139585952): dynamin 2 [K23484; EC 3.6.5.5]
  139597967: T-cell immunoglobulin and mucin domain-containing protein 4 [K26936]
  CCZ1 (139598107): vacuolar fusion protein CCZ1, animal type [K27045]
